Pectin degradation in Citrobacter telavivensis

Class: Glycan metabolism. Proteins placed by automatic annotation (unreviewed entries).

Sub-pathway: 2-dehydro-3-deoxy-D-gluconate from pectin
Step 4 of 5: 5-dehydro-4-deoxy-D-glucuronate isomerase (EC 5.3.1.17). Genes: kduI (GBB84_03650, A0A6L5E3D2)
  5-dehydro-4-deoxy-D-glucuronate = 3-deoxy-D-glycero-2,5-hexodiulosonate [RHEA:23896]
